# Glycine, serine and threonine metabolism - Stereum hirsutum
KEGG pathway shs00260
Organism: Stereum hirsutum (Eukaryotes > Fungi > Basidiomycetes > Agaricomycetes)
Projected from a reference pathway through KEGG orthologs, so not all of it need apply to this organism.
Class: Metabolism > Amino acid metabolism

[Threonine biosynthesis, aspartate => homoserine => threonine (module M00018, complete in this genome)]
(1) L-Aspartate => 4-Phospho-L-aspartate. ATP + L-Aspartate <=> ADP + 4-Phospho-L-aspartate (R00480, EC 2.7.2.4). Catalysed by aspartate kinase: STEHIDRAFT_124818.
(2) 4-Phospho-L-aspartate => L-Aspartate 4-semialdehyde. L-Aspartate 4-semialdehyde + Orthophosphate + NADP+ <=> 4-Phospho-L-aspartate + NADPH + H+ (R02291, EC 1.2.1.11). Catalysed by aspartate-semialdehyde dehydrogenase: STEHIDRAFT_94575.
(3) L-Aspartate 4-semialdehyde <=> L-Homoserine. L-Homoserine + NAD+ <=> L-Aspartate 4-semialdehyde + NADH + H+ (R01773, EC 1.1.1.3). Catalysed by homoserine dehydrogenase: STEHIDRAFT_154697. Alternatively: L-Homoserine + NADP+ <=> L-Aspartate 4-semialdehyde + NADPH + H+ (R01775, EC 1.1.1.3). Catalysed by homoserine dehydrogenase: STEHIDRAFT_154697.
(4) L-Homoserine => O-Phospho-L-homoserine. ATP + L-Homoserine <=> ADP + O-Phospho-L-homoserine (R01771, EC 2.7.1.39). Catalysed by homoserine kinase: STEHIDRAFT_126952.
(5) O-Phospho-L-homoserine => L-Threonine. O-Phospho-L-homoserine + H2O <=> L-Threonine + Orthophosphate (R01466, EC 4.2.3.1). Catalysed by threonine synthase: STEHIDRAFT_78196.

[Glycine cleavage system (module M00621, complete in this genome)]
(1) Glycine + Lipoylprotein <=> [Protein]-S8-aminomethyldihydrolipoyllysine + CO2 (R03425, EC 1.4.4.2). Catalysed by glycine cleavage system P protein (glycine dehydrogenase): STEHIDRAFT_117285.
(2) [Protein]-S8-aminomethyldihydrolipoyllysine + Tetrahydrofolate <=> Dihydrolipoylprotein + 5,10-Methylenetetrahydrofolate + Ammonia (R04125, EC 2.1.2.10). Catalysed by glycine cleavage system T protein (aminomethyltransferase): STEHIDRAFT_151016.
(3) Dihydrolipoylprotein => Lipoylprotein. Dihydrolipoylprotein + NAD+ <=> Lipoylprotein + NADH + H+ (R03815, EC 1.8.1.4). Catalysed by dihydrolipoyl dehydrogenase: STEHIDRAFT_87609.
(4) From the substrate of step 2: Glycine + Tetrahydrofolate => Ammonia + 5,10-Methylenetetrahydrofolate. Glycine + Tetrahydrofolate + NAD+ <=> 5,10-Methylenetetrahydrofolate + Ammonia + CO2 + NADH + H+ (R01221, EC 1.4.1.27). Catalysed by glycine cleavage system P protein (glycine dehydrogenase): STEHIDRAFT_117285; dihydrolipoyl dehydrogenase: STEHIDRAFT_87609; glycine cleavage system T protein (aminomethyltransferase): STEHIDRAFT_151016; glycine cleavage system H protein: STEHIDRAFT_165153.

[Cysteine biosynthesis, homocysteine + serine => cysteine (module M00338, complete in this genome)]
(1) L-Serine + L-Homocysteine => L-Cystathionine. L-Serine + L-Homocysteine <=> L-Cystathionine + H2O (R01290, EC 4.2.1.22). Catalysed by cystathionine beta-synthase: STEHIDRAFT_121688, STEHIDRAFT_121689.
(2) L-Cystathionine <=> L-Cysteine. L-Cystathionine + H2O <=> L-Cysteine + Ammonia + 2-Oxobutanoate (R01001, EC 4.4.1.1). Catalysed by cystathionine gamma-lyase: STEHIDRAFT_121266.

[Betaine degradation, bacteria, betaine => pyruvate (module M00975, partly present)]
(1) Betaine => N,N-Dimethylglycine. Reaction R13016. No gene is listed for this step.
(2) N,N-Dimethylglycine => Sarcosine. Reaction R01564 or R01565 or R13028. No gene is listed for this step.
(3) Sarcosine => Glycine. Sarcosine + H2O + Oxygen <=> Glycine + Formaldehyde + Hydrogen peroxide (R00610, EC 1.5.3.1). Catalysed by sarcosine oxidase / L-pipecolate oxidase: STEHIDRAFT_120062, STEHIDRAFT_169783, STEHIDRAFT_169898, STEHIDRAFT_60790.
(4) Glycine <=> L-Serine. 5,10-Methylenetetrahydrofolate + Glycine + H2O <=> Tetrahydrofolate + L-Serine (R00945, EC 2.1.2.1). Catalysed by glycine hydroxymethyltransferase: STEHIDRAFT_171606.
(5) L-Serine => Pyruvate. L-Serine <=> Pyruvate + Ammonia (R00220, EC 4.3.1.17, 4.3.1.19). Catalysed by threonine dehydratase: STEHIDRAFT_148528, STEHIDRAFT_86620; L-serine/L-threonine ammonia-lyase: STEHIDRAFT_88960, STEHIDRAFT_93502.

[Serine biosynthesis, glycerate-3P => serine (module M00020, partly present)]
(1) 3-Phospho-D-glycerate <=> 3-Phosphonooxypyruvate. 3-Phospho-D-glycerate + NAD+ <=> 3-Phosphonooxypyruvate + NADH + H+ (R01513, EC 1.1.1.95). Catalysed by D-3-phosphoglycerate dehydrogenase / 2-oxoglutarate reductase: STEHIDRAFT_48025.
(2) 3-Phosphonooxypyruvate <=> O-Phospho-L-serine. O-Phospho-L-serine + 2-Oxoglutarate <=> 3-Phosphonooxypyruvate + L-Glutamate (R04173, EC 2.6.1.52). Catalysed by phosphoserine aminotransferase: STEHIDRAFT_92510.
(3) O-Phospho-L-serine => L-Serine. Reaction R00582. No gene is listed for this step.

[Further reactions]
Betaine aldehyde => Betaine. Betaine aldehyde + NAD+ + H2O <=> Betaine + NADH + 2 H+ (R02565, EC 1.2.1.8). Catalysed by aldehyde dehydrogenase family 7 member A1: STEHIDRAFT_120958.
Betaine aldehyde => Betaine. Betaine aldehyde + NADP+ + H2O <=> Betaine + NADPH + 2 H+ (R02566, EC 1.2.1.8). Catalysed by aldehyde dehydrogenase family 7 member A1: STEHIDRAFT_120958.
L-Threonine <=> Glycine. L-Threonine <=> Glycine + Acetaldehyde (R00751, EC 4.1.2.48). Catalysed by threonine aldolase: STEHIDRAFT_117731.
Glycine => Glyoxylate. Glycine + H2O + Oxygen <=> Glyoxylate + Ammonia + Hydrogen peroxide (R00366, EC 1.4.3.3). Catalysed by D-amino-acid oxidase: STEHIDRAFT_127642, STEHIDRAFT_161404, STEHIDRAFT_68352.
Aminoacetone => Methylglyoxal. Aminoacetone + H2O + Oxygen <=> Methylglyoxal + Ammonia + Hydrogen peroxide (R02529, EC 1.4.3.21). Catalysed by primary-amine oxidase: STEHIDRAFT_132379, STEHIDRAFT_169602.
Glycine <=> Glyoxylate. Glycine + 2-Oxoglutarate <=> Glyoxylate + L-Glutamate (R00372, EC 2.6.1.44). Catalysed by alanine-glyoxylate transaminase / serine-glyoxylate transaminase / serine-pyruvate transaminase: STEHIDRAFT_126002.
Glycine => 5-Aminolevulinate. Succinyl-CoA + Glycine <=> 5-Aminolevulinate + CoA + CO2 (R00830, EC 2.3.1.37). Catalysed by 5-aminolevulinate synthase: STEHIDRAFT_120398.
Glycine <=> L-Allothreonine. L-Allothreonine <=> Glycine + Acetaldehyde (R06171, EC 4.1.2.48). Catalysed by threonine aldolase: STEHIDRAFT_117731.
L-Allothreonine => L-2-Amino-3-oxobutanoic acid. L-Allothreonine + NADP+ <=> L-2-Amino-3-oxobutanoic acid + NADPH + H+ (R10851, EC 1.1.1.381). Catalysed by 3-hydroxy acid dehydrogenase / malonic semialdehyde reductase: STEHIDRAFT_74389.
L-Threonine => 2-Oxobutanoate. L-Threonine <=> 2-Oxobutanoate + Ammonia (R00996, EC 4.3.1.19). Catalysed by threonine dehydratase: STEHIDRAFT_148528, STEHIDRAFT_86620; L-serine/L-threonine ammonia-lyase: STEHIDRAFT_88960, STEHIDRAFT_93502.
L-Serine <=> Hydroxypyruvate. L-Serine + Pyruvate <=> Hydroxypyruvate + L-Alanine (R00585, EC 2.6.1.51). Catalysed by alanine-glyoxylate transaminase / serine-glyoxylate transaminase / serine-pyruvate transaminase: STEHIDRAFT_126002.
L-Serine <=> Glycine. L-Serine + Glyoxylate <=> Hydroxypyruvate + Glycine (R00588, EC 2.6.1.45). Catalysed by alanine-glyoxylate transaminase / serine-glyoxylate transaminase / serine-pyruvate transaminase: STEHIDRAFT_126002.
D-Serine <=> Pyruvate. D-Serine <=> Pyruvate + Ammonia (R00221, EC 4.3.1.18). Catalysed by D-serine ammonia-lyase: STEHIDRAFT_149030.
L-Serine => L-Cysteine. L-Serine + Hydrogen sulfide <=> L-Cysteine + H2O (R00891, EC 4.2.1.22). Catalysed by cystathionine beta-synthase: STEHIDRAFT_121688, STEHIDRAFT_121689.
L-Serine => Phosphatidylserine. CDP-diacylglycerol + L-Serine <=> CMP + Phosphatidylserine (R01800, EC 2.7.8.8). Catalysed by CDP-diacylglycerol---serine O-phosphatidyltransferase: STEHIDRAFT_51126.
L-Serine => L-Tryptophan. L-Serine + Indoleglycerol phosphate <=> L-Tryptophan + D-Glyceraldehyde 3-phosphate + H2O (R02722, EC 4.2.1.20). Catalysed by tryptophan synthase: STEHIDRAFT_92335.
D-Glycerate <=> Hydroxypyruvate. D-Glycerate + NAD+ <=> Hydroxypyruvate + NADH + H+ (R01388, EC 1.1.1.81). Catalysed by glyoxylate/hydroxypyruvate reductase: STEHIDRAFT_161329, STEHIDRAFT_85329.
D-Glycerate <=> Hydroxypyruvate. D-Glycerate + NADP+ <=> Hydroxypyruvate + NADPH + H+ (R01392, EC 1.1.1.79, 1.1.1.81). Catalysed by glyoxylate/hydroxypyruvate reductase: STEHIDRAFT_161329, STEHIDRAFT_85329.
D-Glycerate => 3-Phospho-D-glycerate. ATP + D-Glycerate <=> ADP + 3-Phospho-D-glycerate (R01514, EC 2.7.1.31). Catalysed by D-glycerate 3-kinase: STEHIDRAFT_100010.
2-Phospho-D-glycerate <=> 3-Phospho-D-glycerate (R01518, EC 5.4.2.11, 5.4.2.12). Catalysed by 2,3-bisphosphoglycerate-independent phosphoglycerate mutase: STEHIDRAFT_88135; 2,3-bisphosphoglycerate-dependent phosphoglycerate mutase: STEHIDRAFT_50803.

[Modules complete in this genome]
Cysteine biosynthesis, homocysteine + serine => cysteine (M00338)
Threonine biosynthesis, aspartate => homoserine => threonine (M00018)
Glycine cleavage system (M00621)
